Adenosylcobalamin biosynthesis in Thalassovita gelatinovora

Class: Cofactor biosynthesis. Proteins placed by automatic annotation (unreviewed entries).

Sub-pathway: cob(II)yrinate a,c-diamide from precorrin-2 (aerobic route)
Step 9 of 10: hydrogenobyrinic acid a,c-diamide synthase (glutamine-hydrolyzing) (EC 6.3.5.9). Genes: cobB_1 (TG4357_00388, A0A0P1F551)
  hydrogenobyrinate + 2 L-glutamine + 2 ATP + 2 H2O = hydrogenobyrinate a,c-diamide + 2 L-glutamate + 2 ADP + 2 phosphate + 2 H(+) [RHEA:12544]

Sub-pathway: cob(II)yrinate a,c-diamide from sirohydrochlorin (anaerobic route)
Step 6 of 10: cobalt-precorrin-5B (C(1))-methyltransferase (EC 2.1.1.195). Genes: cbiD (TG4357_00386, A0A0P1F535)
  Co-precorrin-5B + S-adenosyl-L-methionine = Co-precorrin-6A + S-adenosyl-L-homocysteine [RHEA:26285]

Sub-pathway: adenosylcobalamin from cob(II)yrinate a,c-diamide
Step 2 of 7: corrinoid adenosyltransferase (EC 2.5.1.17). Genes: cobO (TG4357_02304, A0A0N7LVG1), TG4357_01262 (A0A0P1FUI7)
  2 cob(II)yrinate a,c diamide + reduced [electron-transfer flavoprotein] + 2 ATP = 2 adenosylcob(III)yrinate a,c-diamide + 2 triphosphate + oxidized [electron-transfer flavoprotein] + 3 H(+) [RHEA:11528]
  2 cob(II)alamin + reduced [electron-transfer flavoprotein] + 2 ATP = 2 adenosylcob(III)alamin + 2 triphosphate + oxidized [electron-transfer flavoprotein] + 3 H(+) [RHEA:28671]
Step 5 of 7: adenosylcobinamide-phosphate guanylyltransferase (EC 2.7.7.62); adenosylcobinamide kinase (EC 2.7.1.156). Genes: cobP (TG4357_02189, A0A0P1FD83)
  adenosylcob(III)inamide phosphate + GTP + H(+) = adenosylcob(III)inamide-GDP + diphosphate [RHEA:22712]
  adenosylcob(III)inamide + ATP = adenosylcob(III)inamide phosphate + ADP + H(+) [RHEA:15769]
  adenosylcob(III)inamide + GTP = adenosylcob(III)inamide phosphate + GDP + H(+) [RHEA:15765]
Step 7 of 7: adenosylcobinamide-GDP ribazoletransferase (EC 2.7.8.26). Genes: cobS_1 (TG4357_00894, A0A0P1FSB4)
  alpha-ribazole + adenosylcob(III)inamide-GDP = adenosylcob(III)alamin + GMP + H(+) [RHEA:16049]
  alpha-ribazole 5'-phosphate + adenosylcob(III)inamide-GDP = adenosylcob(III)alamin 5'-phosphate + GMP + H(+) [RHEA:23560]

Not placed at a step:
Other members. Genes: cobQ (TG4357_00858, A0A0P1F709), cobI (TG4357_02331, A0A0P1FDG4), cobJ (TG4357_02332, A0A0P1FDI0), cobD (TG4357_02314, A0A0P1FDU8), cobH (TG4357_02320, A0A0P1FEH4), cobK (TG4357_00385, A0A0P1FUC6), cobL (TG4357_02321, A0A0P1FXA3)
